One subsystem of EMBL GEMs Streptomyces mobaraensis NBRC 13819 DSM 40847, a genome-scale metabolic model of Streptomyces mobaraensis NBRC 13819 DSM 40847: 4 reactions and 3 genes.
The model file names no subsystems; reactions are grouped by the subsystem or pathway that their identifiers have in BiGG, VMH, KEGG or MetaCyc, so a group may be only a fragment of its pathway.

1. DCMP deaminase, EC 3.5.4.12
   DCMP + H+ + H2O <-> DUMP + Ammonium  (cytosol)
   Genes: WP_004938014.1

2. Thymidylate synthase (FAD dependent), EC 2.1.1.148
   DUMP + H+ + 5,10-Methylenetetrahydrofolate + NADPH -> DTMP + NADP+ + 5,6,7,8-Tetrahydrofolate  (cytosol)
   Genes: WP_004938032.1

3. DCTP deaminase, EC 3.5.4.13
   CTP + H+ + H2O -> Ammonium + UTP  (cytosol)
   Genes: WP_004947512.1

4. Uridine kinase (ITP:Uridine), EC 2.7.1.48
   ITP + Uridine -> H+ + IDP + UMP  (cytosol)

Genes: WP_004938014.1, WP_004947512.1, WP_004938032.1

Subsystem: Pyrimidine metabolism